EMBL GEMs Ktedonobacter racemifer DSM 44963 SOSP1 21: Nucleotide Metabolism
Organism: Ktedonobacter racemifer DSM 44963 SOSP1 21
3 reactions and 4 genes.
The model file names no subsystems; reactions are grouped by the subsystem or pathway that their identifiers have in BiGG, VMH, KEGG or MetaCyc, so a group may be only a fragment of its pathway.

- AMP + Inorganic triphosphate ⇌ ADP + Diphosphate in the cytosol. Adenylate kinase (Inorganic triphosphate) (EC 2.7.4.3), encoded by WP_007908554.1.
- ATP + Ammonium + UTP → ADP + CTP + 2 H+ + Phosphate in the cytosol. CTP synthase  NH3 (EC 6.3.4.2), encoded by WP_007911971.1 or WP_007913432.1.
- H+ + H2O + 5-Methylcytosine ⇌ Ammonium + Thymine in the cytosol. 5-Methylcytosine aminohydrolase (EC 3.5.4.1), encoded by WP_007908999.1.